One subsystem of EMBL GEMs Granulosicoccus antarcticus IMCC3135, a genome-scale metabolic model of Granulosicoccus antarcticus IMCC3135: 21 reactions and 24 genes.
The model file names no subsystems; reactions are grouped by the subsystem or pathway that their identifiers have in BiGG, VMH, KEGG or MetaCyc, so a group may be only a fragment of its pathway.

1. Homoserine O trans acetylase, EC 2.3.1.31
   Acetyl-CoA + L-Homoserine ⇌ CoA + O Acetyl L homoserine  (cytosol)
   Genes: WP_088916576.1 or WP_088918519.1 or WP_088920807.1

2. O acetylhomoserine  thiol  lyase, EC 2.5.1.49
   Hydrogen sulfide + O Acetyl L homoserine → Acetate + H+ + L-Homocysteine  (cytosol)
   Genes: WP_088920053.1 or WP_088920807.1 or WP_088922095.1

3. Adenosylhomocysteinase, EC 3.3.1.1
   S-Adenosyl-L-homocysteine + H2O ⇌ Adenosine + L-Homocysteine  (cytosol)
   Genes: WP_088916343.1 or WP_088917477.1

4. Homocysteine S-methyltransferase, EC 2.1.1.10
   S-Adenosyl-L-methionine + L-Homocysteine → S-Adenosyl-L-homocysteine + H+ + L-Methionine  (cytosol)
   Genes: WP_088918308.1 or WP_088919668.1

5. S-adenosylhomocysteine nucleosidase, EC 3.2.2.9
   S-Adenosyl-L-homocysteine + H2O → Adenine + S-Ribosyl-L-homocysteine  (cytosol)
   Genes: WP_088917013.1 or WP_088917101.1

6. Cytosine 5 methyltransferase, EC 2.1.1.37
   S-Adenosyl-L-methionine + Cytosine ⇌ S-Adenosyl-L-homocysteine + H+ + 5-Methylcytosine  (cytosol)

7. Methionine adenosyltransferase, EC 2.5.1.6
   ATP + H2O + L-Methionine → S-Adenosyl-L-methionine + Phosphate + Diphosphate  (cytosol)
   Genes: WP_088921784.1

8. Methionine g lyase, EC 4.4.1.11
   H2O + L-Methionine → 2-Oxobutanoate + Ammonium + Methanethiol  (cytosol)
   Genes: WP_088920389.1 or WP_088922095.1

9. Methionine oxidation (spontaneous)
   Hydrogen peroxide + L-Methionine → H2O + L-Methionine Sulfoxide  (cytosol)
   Genes: none (spontaneous)

10. L-methionine-S-oxide reductase, EC 1.8.4.14
   L-Methionine Sulfoxide + Reduced thioredoxin → H2O + L-Methionine + Oxidized thioredoxin  (cytosol)
   Genes: WP_088921968.1 or (WP_088916732.1 and WP_088916922.1)

11. Methionine oxidation 2 (spontaneous)
   Hydrogen peroxide + L-Methionine → H2O + L-methionine-R-sulfoxide  (cytosol)
   Genes: none (spontaneous)

12. L-methionine-R-sulfoxide reductase, EC 1.8.4.14
   L-methionine-R-sulfoxide + Reduced thioredoxin → H2O + L-Methionine + Oxidized thioredoxin  (cytosol)
   Genes: WP_088916922.1 and WP_088920237.1

13. Methionine synthase, EC 2.1.1.13
   5-Methyltetrahydrofolate + L-Homocysteine → H+ + L-Methionine + 5,6,7,8-Tetrahydrofolate  (cytosol)
   Genes: WP_088920489.1 or WP_088920827.1

14. METS, EC 2.1.1.13
   5-Methyltetrahydrofolate + L-Homocysteine → L-Methionine + 5,6,7,8-Tetrahydrofolate  (cytosol)
   Genes: WP_088920827.1

15. Metb1, EC 2.5.1.48
   L-Cysteine + O Acetyl L homoserine → Acetate + L-Cystathionine + H+  (cytosol)
   Genes: WP_088922095.1

16. Cystathionine g lyase, EC 4.4.1.1
   L-Cystathionine + H2O → 2-Oxobutanoate + L-Cysteine + Ammonium  (cytosol)
   Genes: WP_088917522.1 or WP_088920583.1 or WP_088922095.1

17. O-succinylhomoserine lyase (L-cysteine), EC 2.5.1.48
   L-Cysteine + O-Succinyl-L-homoserine → L-Cystathionine + H+ + Succinate  (cytosol)
   Genes: WP_088917522.1 or WP_088920583.1 or WP_088920807.1 or WP_088922095.1 or (WP_088920250.1 and WP_088920583.1)

18. Cystathionine b-lyase, EC 4.4.1.8
   L-Cystathionine + H2O → L-Homocysteine + Ammonium + Pyruvate  (cytosol)
   Genes: WP_088918398.1 or WP_088920583.1 or WP_088920807.1 or WP_088921314.1

19. Homoserine O-succinyltransferase, EC 2.3.1.46
   L-Homoserine + Succinyl-CoA → CoA + O-Succinyl-L-homoserine  (cytosol)
   Genes: WP_088916576.1

20. O-succinylhomoserine lyase (H2S), EC 2.5.1.48
   Hydrogen sulfide + O-Succinyl-L-homoserine → H+ + L-Homocysteine + Succinate  (cytosol)
   Genes: WP_088917522.1 or WP_088920583.1 or WP_088920807.1 or WP_088922095.1

21. O succinylhomoserine lyase  elimination   reversible, EC 4.2.99.9
   H2O + O-Succinyl-L-homoserine → 2-Oxobutanoate + H+ + Ammonium + Succinate  (cytosol)
   Genes: WP_088917522.1 or WP_088920583.1 or WP_088922095.1 or (WP_088920250.1 and WP_088920583.1)

Genes: WP_088916343.1, WP_088917477.1, WP_088917013.1, WP_088917101.1, WP_088920053.1, WP_088920807.1, WP_088922095.1, WP_088917522.1, WP_088920583.1, WP_088918398.1, WP_088921314.1, WP_088918308.1, WP_088919668.1, WP_088916576.1, WP_088918519.1, WP_088921784.1, WP_088920389.1, WP_088920489.1, WP_088920827.1, WP_088921968.1, WP_088916732.1, WP_088916922.1, WP_088920237.1, WP_088920250.1

Subsystem: Methionine Metabolism